thioredoxin pathway

Organism: Oryza sativa japonica Nipponbare
Source: RiceCyc 3.0 (computationally predicted pathway/genome database)

Identifier: THIOREDOX-PWY
Pathway class: Reductant Biosynthesis
Expected taxonomic range: Eukaryota; Bacteria; Archaea
Evidence: computational

Steps:
1. a reduced thioredoxin + NADP+ => a thioredoxin disulfide + NADPH + H+ (EC 1.8.1.9; THIOREDOXIN-REDUCT-NADPH-RXN)
   enzyme: thioredoxin-disulfide reductase, encoded by LOC_Os07g46410.1 (LOC_OS07G46410.1), LOC_Os06g22140.1 (LOC_OS06G22140.1), LOC_Os02g48290.1 (LOC_OS02G48290.1)
   follows step 2
2. a thioredoxin disulfide + 2 e- => a reduced thioredoxin (THIOREDOXIN-RXN)
   no enzyme is linked to this step in the database

Genes (3): LOC_Os07g46410.1, LOC_Os06g22140.1, LOC_Os02g48290.1
